A KEGG organism pathway
Organism: Streptomyces cynarae (Prokaryotes > Bacteria > Actinomycetota > Streptomyces)
Projected from a reference pathway through KEGG orthologs, so not all of it need apply to this organism.

## Reaction sequence 1 (genes listed for only part of it)
(1) L-Tyrosine <=> 3-(4-Hydroxyphenyl)pyruvate. L-Tyrosine + 2-Oxoglutarate <=> 3-(4-Hydroxyphenyl)pyruvate + L-Glutamate (R00734, EC 2.6.1.1, 2.6.1.9). Catalysed by aspartate aminotransferase: N8I84_23750; histidinol-phosphate aminotransferase: cobC (N8I84_10320), N8I84_11475, hisC (N8I84_20545), N8I84_32960.
(2) 3-(4-Hydroxyphenyl)pyruvate => Homogentisate. 3-(4-Hydroxyphenyl)pyruvate + Oxygen <=> Homogentisate + CO2 (R02521, EC 1.13.11.27). Catalysed by 4-hydroxyphenylpyruvate dioxygenase: hppD (N8I84_16085).
(3) Homogentisate => 4-Maleylacetoacetate. Homogentisate + Oxygen <=> 4-Maleylacetoacetate (R02519, EC 1.13.11.5). Catalysed by homogentisate 1,2-dioxygenase: hmgA (N8I84_09425).
(4) 4-Maleylacetoacetate => 4-Fumarylacetoacetate. Reaction R03181. No gene is listed for this step.
(5) 4-Fumarylacetoacetate => Acetoacetate + Fumarate. Acetoacetate + Fumarate <=> 4-Fumarylacetoacetate + H2O (R01364, EC 3.7.1.2). Catalysed by fumarylacetoacetase: fahA (N8I84_23485).

## Further reactions
* 5-Carboxymethyl-2-hydroxymuconate <=> 5-Carboxy-2-oxohept-3-enedioate (R04379, EC 5.3.3.10). Catalysed by 5-carboxymethyl-2-hydroxymuconate isomerase: N8I84_12275.
* L-Tyrosine => 3,4-Dihydroxy-L-phenylalanine. L-Tyrosine + Oxygen <=> 3,4-Dihydroxy-L-phenylalanine + H2O (R00731, EC 1.14.18.1). Catalysed by tyrosinase: N8I84_04285.
* 5,6-Dihydroxyindole => Indole-5,6-quinone. 2 5,6-Dihydroxyindole + Oxygen <=> 2 Indole-5,6-quinone + 2 H2O (R04884, EC 1.14.18.1). Catalysed by tyrosinase: N8I84_04285.
* Tyramine => 4-Hydroxyphenylacetaldehyde. Tyramine + H2O + Oxygen <=> 4-Hydroxyphenylacetaldehyde + Ammonia + Hydrogen peroxide (R02382, EC 1.4.3.21, 1.4.3.4). Catalysed by monoamine oxidase: N8I84_30900, N8I84_36270; primary-amine oxidase: N8I84_30630.
* Maleylpyruvate <=> 3-Fumarylpyruvate (R03868, EC 5.2.1.4). Catalysed by maleylpyruvate isomerase: N8I84_10880.
* 4-Hydroxyphenylacetaldehyde => 4-Hydroxyphenylethanol. 4-Hydroxyphenylethanol + NAD+ <=> 4-Hydroxyphenylacetaldehyde + NADH + H+ (R04304, EC 1.1.1.90). Catalysed by aryl-alcohol dehydrogenase: N8I84_04515.
* L-Tyrosine => Dopaquinone. 3,4-Dihydroxy-L-phenylalanine + L-Tyrosine + Oxygen <=> Dopaquinone + 3,4-Dihydroxy-L-phenylalanine + H2O (R02078, EC 1.14.18.1). Catalysed by tyrosinase: N8I84_04285.
* Succinate semialdehyde => Succinate. Succinate semialdehyde + NAD+ + H2O <=> Succinate + NADH + H+ (R00713, EC 1.2.1.16). Catalysed by succinate-semialdehyde dehydrogenase / glutarate-semialdehyde dehydrogenase: N8I84_06095, N8I84_06585, N8I84_09785, N8I84_24345, N8I84_40075.
* Succinate semialdehyde => Succinate. Succinate semialdehyde + NADP+ + H2O <=> Succinate + NADPH + H+ (R00714, EC 1.2.1.16, 1.2.1.79). Catalysed by succinate-semialdehyde dehydrogenase / glutarate-semialdehyde dehydrogenase: N8I84_06095, N8I84_06585, N8I84_09785, N8I84_24345, N8I84_40075.
* Dopamine => 3,4-Dihydroxyphenylacetaldehyde. Dopamine + H2O + Oxygen <=> 3,4-Dihydroxyphenylacetaldehyde + Ammonia + Hydrogen peroxide (R04300, EC 1.4.3.21, 1.4.3.4). Catalysed by monoamine oxidase: N8I84_30900, N8I84_36270; primary-amine oxidase: N8I84_30630.
* 3-Methoxytyramine => 3-Methoxy-4-hydroxyphenylacetaldehyde. 3-Methoxytyramine + H2O + Oxygen <=> 3-Methoxy-4-hydroxyphenylacetaldehyde + Hydrogen peroxide + Ammonia (R04890, EC 1.4.3.4). Catalysed by monoamine oxidase: N8I84_30900, N8I84_36270.
* L-Noradrenaline => 3,4-Dihydroxymandelaldehyde. L-Noradrenaline + H2O + Oxygen <=> 3,4-Dihydroxymandelaldehyde + Ammonia + Hydrogen peroxide (R02532, EC 1.4.3.4). Catalysed by monoamine oxidase: N8I84_30900, N8I84_36270.
* L-Normetanephrine => 3-Methoxy-4-hydroxyphenylglycolaldehyde. L-Normetanephrine + H2O + Oxygen <=> 3-Methoxy-4-hydroxyphenylglycolaldehyde + Ammonia + Hydrogen peroxide (R04893, EC 1.4.3.4). Catalysed by monoamine oxidase: N8I84_30900, N8I84_36270.
* L-Adrenaline => 3,4-Dihydroxymandelaldehyde. L-Adrenaline + H2O + Oxygen <=> 3,4-Dihydroxymandelaldehyde + Methylamine + Hydrogen peroxide (R02919, EC 1.4.3.4). Catalysed by monoamine oxidase: N8I84_30900, N8I84_36270.
* L-Metanephrine => 3-Methoxy-4-hydroxyphenylglycolaldehyde. L-Metanephrine + H2O + Oxygen <=> 3-Methoxy-4-hydroxyphenylglycolaldehyde + Hydrogen peroxide + Methylamine (R04894, EC 1.4.3.4). Catalysed by monoamine oxidase: N8I84_30900, N8I84_36270.
* 3,4-Dihydroxyphenylethyleneglycol <=> 3,4-Dihydroxymandelaldehyde. 3,4-Dihydroxyphenylethyleneglycol + NAD+ <=> 3,4-Dihydroxymandelaldehyde + NADH + H+ (R04880, EC 1.1.1.1). Catalysed by alcohol dehydrogenase: N8I84_27925, N8I84_40760; S-(hydroxymethyl)glutathione dehydrogenase / alcohol dehydrogenase: N8I84_09390, N8I84_12820; alcohol dehydrogenase, propanol-preferring: N8I84_04300, N8I84_31815.

The pathway described above: Tyrosine metabolism - Streptomyces cynarae
KEGG pathway scyn00350
Class: Metabolism > Amino acid metabolism
